Pathway: Mucin type O-glycan biosynthesis - Chiloscyllium plagiosum (whitespotted bambooshark)
KEGG pathway cpla00512
Organism: Chiloscyllium plagiosum (whitespotted bambooshark) (Eukaryotes > Animals > other Vertebrates > Cartilaginous fishes)
The steps and any description are KEGG's general ones. This genome's genes are matched to them by orthology.
Class: Metabolism > Glycan biosynthesis and metabolism

O-glycans are a class of glycans that modify serine or threonine residues of proteins. Biosynthesis of O-glycans starts from the transfer of N-acetylgalactosamine (GalNAc) to serine or threonine. The first GalNAc may be extended with sugars including galactose, N-acetylglucosamine, fucose, or sialic acid, but not mannose, glucose, or xylose. Depending on the sugars added, there are four common O-glycan core structures, cores 1 through 4, and an additional four, cores 5 though 8. Mucins are highly O-glycosylated glycoproteins ubiquitous in mucous secretions on cell surfaces and in body fluids. Mucin O-glycans can be branched, and many sugars or groups of sugars are antigenic. Important modifications of mucin O-glycans include O-acetylation of sialic acid and O-sulfation of galactose and N-acetylglucosamine.

## O-glycan biosynthesis, mucin type core (module M00056, partly present)
Step 1: [Protein]-L-serine + UDP-N-acetyl-D-galactosamine => Tn antigen. UDP-N-acetyl-D-galactosamine + [Protein]-L-serine <=> UDP + Tn antigen (R05907, EC 2.4.1.41). Catalysed by polypeptide N-acetylgalactosaminyltransferase: 122553801, 122554034, galnt9 (122562509), 122556612, galntl6 (122539597), galnt12 (122549847), galnt4 (122549848), galnt1 (122549881), 122549931, galnt11 (122550123), galnt7 (122557108), galnt17 (122564082), galnt18b (122557735), 122541174, galnt13 (122551605), galnt5 (122551610), galnt3 (122551648), galnt2 (122542874), 122543355.
Step 2: Tn antigen => Thomsen-Friedenreich antigen. UDP-D-galactose + Tn antigen <=> UDP + Thomsen-Friedenreich antigen (R05908, EC 2.4.1.122). Catalysed by glycoprotein-N-acetylgalactosamine 3-beta-galactosyltransferase: 122539946, 122549814; C1GALT1-specific chaperone 1: c1galt1c1 (122557505).
Step 3: Thomsen-Friedenreich antigen => (Gal)1 (GalNAc)1 (GlcNAc)1 (Ser/Thr)1. UDP-N-acetyl-D-glucosamine + Thomsen-Friedenreich antigen <=> UDP + G00025 (R05912, EC 2.4.1.102). Catalysed by beta-1,3-galactosyl-O-glycosyl-glycoprotein beta-1,6-N-acetylglucosaminyltransferase: 122561056; N-acetylglucosaminyltransferase 3, mucin type: 122544124, 122545622, 122542518; beta-1,6-N-acetylglucosaminyltransferase 4: 122558626.
Step 4: From the product of step 1: Tn antigen => (GalNAc)1 (GlcNAc)1 (Ser/Thr)1. Reaction R05909. No gene is listed for this step.
Step 5: (GalNAc)1 (GlcNAc)1 (Ser/Thr)1 => (GalNAc)1 (GlcNAc)2 (Ser/Thr)1. UDP-N-acetyl-D-glucosamine + G00028 <=> UDP + G00029 (R05915, EC 2.4.1.148). Catalysed by N-acetylglucosaminyltransferase 3, mucin type: 122544124, 122545622, 122542518.
Step 6: From the product of step 1: Tn antigen => (GalNAc)1 (GlcNAc)1 (Ser/Thr)1. UDP-N-acetyl-D-glucosamine + Tn antigen <=> UDP + G00031 (R05910, EC 2.4.1.102). Catalysed by beta-1,3-galactosyl-O-glycosyl-glycoprotein beta-1,6-N-acetylglucosaminyltransferase: 122561056.

## Further reactions
  Thomsen-Friedenreich antigen => Sialyl T antigen. CMP-N-acetylneuraminate + Thomsen-Friedenreich antigen <=> CMP + Sialyl T antigen (R05913, EC 2.4.3.4). Catalysed by beta-galactoside alpha-2,3-sialyltransferase (sialyltransferase 4A): 122548910; beta-galactoside alpha-2,3-sialyltransferase (sialyltransferase 4B): 122560333, st3gal2 (122558640).
  Sialyl T antigen => (Gal)1 (GalNAc)1 (Neu5Ac)2 (Ser/Thr)1. CMP-N-acetylneuraminate + Sialyl T antigen <=> CMP + G00027 (R05914, EC 2.4.3.3, 2.4.3.7). Catalysed by N-acetylgalactosaminide alpha-2,6-sialyltransferase (sialyltransferase 7C): st6galnac3 (122554130); alpha-N-acetylgalactosaminide alpha-2,6-sialyltransferase (sialyltransferase 7B): st6galnac (122562237).
  Thomsen-Friedenreich antigen => (Gal)1 (GalNAc)1 (Neu5Ac)1 (Ser/Thr)1. CMP-N-acetylneuraminate + Thomsen-Friedenreich antigen <=> CMP + G10794 (R12704, EC 2.4.3.3). Catalysed by alpha-N-acetylgalactosaminide alpha-2,6-sialyltransferase (sialyltransferase 7B): st6galnac.
  Thomsen-Friedenreich antigen => (Gal)1 (GalNAc)1 (GlcNAc)1 (Ser/Thr)1. UDP-N-acetyl-D-glucosamine + Thomsen-Friedenreich antigen <=> UDP + G13153 (R12705). Catalysed by beta-1,3-N-acetylglucosaminyltransferase 3: 122565439.
  (GalNAc)1 (GlcNAc)1 (Ser/Thr)1 => (Gal)1 (GalNAc)1 (GlcNAc)1 (Ser/Thr)1. UDP-D-galactose + G00031 <=> UDP + G00032 (R07628, EC 2.4.1.-). Catalysed by beta-1,4-galactosyltransferase 5: 122560075.

## Compounds on the reference map, across all species
[Protein]-L-serine; Tn antigen; Thomsen-Friedenreich antigen; (Gal)1 (GalNAc)1 (GlcNAc)1 (Ser/Thr)1; Sialyl T antigen; (Gal)1 (GalNAc)1 (Neu5Ac)2 (Ser/Thr)1; (GalNAc)1 (GlcNAc)1 (Ser/Thr)1; (GalNAc)1 (GlcNAc)2 (Ser/Thr)1; (GalNAc)2 (Ser/Thr)1; (GalNAc)1 (GlcNAc)1 (Ser/Thr)1; (Gal)1 (GalNAc)1 (GlcNAc)1 (Ser/Thr)1; (GalNAc)2 (Ser/Thr)1; (Gal)1 (GalNAc)1 (Ser/Thr)1; Sialyl-Tn antigen; UDP-N-acetyl-D-galactosamine; (Gal)1 (GalNAc)1 (Neu5Ac)1 (Ser/Thr)1; (Gal)1 (GalNAc)1 (GlcNAc)1 (Ser/Thr)1

## Related pathways
  Glycosaminoglycan biosynthesis - keratan sulfate
